MapMan bin: RNA biosynthesis > organelle machinery > RNA polymerase activities
Species: Coffea canephora
Database: MapMan bin assignment (PLAZA 5.0)
Identifier: 15.6.1
Parent bin: RNA biosynthesis > organelle machinery
Child terms with annotated genes: RNA biosynthesis > organelle machinery > RNA polymerase activities > nuclear-encoded organellar RNA polymerase (NEP) (4); RNA biosynthesis > organelle machinery > RNA polymerase activities > plastid-encoded RNA polymerase (PEP) complex (24)

RNA biosynthesis > organelle machinery > RNA polymerase activities > nuclear-encoded organellar RNA polymerase (NEP) (4):
- Cc06_g14540
- Cc06_g14550
- Cc11_g11410
- Cc07_g04620

RNA biosynthesis > organelle machinery > RNA polymerase activities > plastid-encoded RNA polymerase (PEP) complex (24):
- Cc02_g01360
- Cc04_g10160
- Cc00_g32050
- Cc06_g01830
- Cc11_g11820
- Cc01_g16130
- Cc02_g04930
- Cc01_g13360
- Cc06_g01810
- Cc06_g03620
- Cc09_g08730
- Cc05_g03210
- Cc04_g16120
- Cc08_g04290
- Cc09_g03090
- Cc03_g07620
- Cc09_g01980
- Cc00_g22770
- Cc02_g00830
- Cc10_g09500
- Cc08_g14820
- Cc04_g04650
- Cc08_g11260
- Cc10_g13760
